Lactobacillus parakefiri strain KR (Tjmoutinho/Lactobacillus): Arginine and proline metabolism
Organism: Lentilactobacillus parakefiri
20 reactions and 16 genes.
The model file names no subsystems; reactions are grouped by the subsystem or pathway that their identifiers have in BiGG, VMH, KEGG or MetaCyc, so a group may be only a fragment of its pathway.

1. gamma-glutamyl-gamma aminobutyric acid dehydrogenase, EC 1.2.1.-
   H2O + NADP + gamma-glutamyl-gamma-butyraldehyde -> NADPH + 2 H+ + gamma-Glutamyl-GABA  (cytosol)
   Genes: 152332_._5_._peg_._1983

2. L-Arginine iminohydrolase, EC 3.5.3.6
   H2O + L-Arginine -> NH3 + Citrulline  (cytosol)
   Genes: 152332_._5_._peg_._333 or 152332_._5_._peg_._333

3. N2-Acetyl-L-ornithine:2-oxoglutarate aminotransferase, EC 2.6.1.11
   2-Oxoglutarate + N-Acetylornithine <-> L-Glutamate + 2-Acetamido-5-oxopentanoate  (cytosol)
   Genes: 152332_._5_._peg_._1123

4. ATP:L-glutamate 5-phosphotransferase, EC 2.7.2.11
   ATP + L-Glutamate <-> ADP + L-Glutamyl 5-phosphate  (cytosol)
   Genes: 152332_._5_._peg_._2001

5. L-glutamate-5-semialdehyde:NADP+ 5-oxidoreductase (phosphorylating), EC 1.2.1.41
   NADPH + H+ + L-Glutamyl 5-phosphate -> NADP + Phosphate + L-Glutamate5-semialdehyde  (cytosol)
   Genes: 152332_._5_._peg_._2002

6. L-glutamate 5-semialdehyde dehydratase (spontaneous)
   L-Glutamate5-semialdehyde -> H2O + H+ + 1-Pyrroline-5-carboxylate  (cytosol)

7. L-Proline:NADP+ 5-oxidoreductase, EC 1.5.1.2
   NADP + L-Proline <-> NADPH + 2 H+ + 1-Pyrroline-5-carboxylate  (cytosol)
   Genes: 152332_._5_._peg_._2235

8. L-Proline:NAD+ 5-oxidoreductase, EC 1.5.1.2
   NAD + L-Proline <-> NADH + 2 H+ + 1-Pyrroline-5-carboxylate  (cytosol)
   Genes: 152332_._5_._peg_._2235

9. Acetyl-CoA:L-glutamate N-acetyltransferase, EC 2.3.1.1
   Acetyl-CoA + L-Glutamate -> CoA + H+ + N-Acetyl-L-glutamate  (cytosol)
   Genes: 152332_._5_._peg_._1120

10. N2-Acetyl-L-ornithine:L-glutamate N-acetyltransferase, EC 2.3.1.35
   L-Glutamate + N-Acetylornithine <-> Ornithine + N-Acetyl-L-glutamate  (cytosol)
   Genes: 152332_._5_._peg_._1120

11. L-ornithine carboxy-lyase (putrescine-forming), EC 4.1.1.17
   Ornithine + H+ -> CO2 + Putrescine  (cytosol)
   Genes: 152332_._5_._peg_._1989

12. Carbamoyl-phosphate:L-ornithine carbamoyltransferase, EC 2.1.3.3
   Ornithine + Carbamoylphosphate -> Phosphate + H+ + Citrulline  (cytosol)
   Genes: 152332_._5_._peg_._332

13. ATP:N-acetyl-L-glutamate 5-phosphotransferase, EC 2.7.2.8
   ATP + N-Acetyl-L-glutamate <-> ADP + n-acetylglutamyl-phosphate  (cytosol)
   Genes: 152332_._5_._peg_._1121 or 152332_._5_._peg_._1121

14. N-acetyl-L-glutamate-5-semialdehyde:NADP+ 5-oxidoreductase (phosphrylating), EC 1.2.1.38
   NADPH + H+ + n-acetylglutamyl-phosphate -> NADP + Phosphate + 2-Acetamido-5-oxopentanoate  (cytosol)
   Genes: 152332_._5_._peg_._1119

15. 4-Guanidinobutanamide amidohydrolase, EC 3.5.1.4
   H2O + 4-Guanidinobutanamide -> NH3 + 4-Guanidinobutanoate  (cytosol)
   Genes: 152332_._5_._peg_._268

16. 4-Guanidinobutanoate amidinohydrolase, EC 3.5.3.7
   H2O + 4-Guanidinobutanoate <-> Urea + GABA  (cytosol)
   Genes: 152332_._5_._peg_._2043

17. 4-aminobutanal:NAD+ 1-oxidoreductase, EC 1.2.1.-, 1.2.1.19, 1.2.1.3
   H2O + NAD + 4-Aminobutanal -> NADH + 2 H+ + GABA  (cytosol)
   Genes: 152332_._5_._peg_._1983 or 152332_._5_._peg_._1496

18. rxn05126, EC 1.2.1.-
   H2O + NAD + gamma-glutamyl-gamma-butyraldehyde -> NADH + 2 H+ + gamma-Glutamyl-GABA  (cytosol)
   Genes: 152332_._5_._peg_._1983

19. N2-succinyl-L-arginine iminohydrolase (decarboxylating), EC 2.6.1.69, 3.5.3.23
   2 H2O + 2 H+ + N2-Succinyl-L-arginine -> CO2 + 2 NH3 + N2-Succinyl-L-ornithine  (cytosol)
   Genes: 152332_._5_._peg_._333

20. Agmatine iminohydrolase, EC 3.5.3.12
   H2O + Agmatine -> NH3 + N-Carbamoylputrescine  (cytosol)
   Genes: 152332_._5_._peg_._600 or 152332_._5_._peg_._602

Genes: 152332_._5_._peg_._2001, 152332_._5_._peg_._1120, 152332_._5_._peg_._1989, 152332_._5_._peg_._1983, 152332_._5_._peg_._333, 152332_._5_._peg_._1123, 152332_._5_._peg_._268, 152332_._5_._peg_._2043, 152332_._5_._peg_._1121, 152332_._5_._peg_._2235, 152332_._5_._peg_._1496, 152332_._5_._peg_._2002, 152332_._5_._peg_._1119, 152332_._5_._peg_._600, 152332_._5_._peg_._602, 152332_._5_._peg_._332